Organism: Pseudomonas mangrovi. Proteins placed by automatic annotation (unreviewed entries).

Sub-pathway: 5-phospho-alpha-D-ribose 1-diphosphate from D-ribose 5-phosphate (route I)
Step 1 of 1: ribose-phosphate diphosphokinase (EC 2.7.6.1). Genes: prs (DBO85_05845, A0A2T5PBU6)
  D-ribose 5-phosphate + ATP = 5-phospho-alpha-D-ribose 1-diphosphate + AMP + H(+) [RHEA:15609]

Pathway: 5-phospho-alpha-D-ribose 1-diphosphate biosynthesis (metabolic intermediate biosynthesis) in Pseudomonas mangrovi.
